Pathway: Streptomycin biosynthesis - Qingshengfaniella alkalisoli
KEGG pathway lit00521
Organism: Qingshengfaniella alkalisoli (Prokaryotes > Bacteria > Alphaproteobacteria > Qingshengfaniella)
Projected from a reference pathway through KEGG orthologs, so not all of it need apply to this organism.
Class: Metabolism > Biosynthesis of other secondary metabolites

Streptomycin is an aminocyclitol-aminoglycoside antibiotic produced by Streptomyces griseus. Streptomycin consists of aminocyclitol (streptidine), 6-deoxyhexose (streptose), and N-methyl-L-glucosamine moieties, which are formed by independent biosynthetic pathways. All of the moieties are derived from D-glucose. The streptidine moiety is synthesized via myo-inositol, which is then oxidized at C-1 and transaminated to give scyllo-inosamine. After phosphorylation, the compound is transamidinated by arginine. The same procedure is repeated at the C-3 position. The streptose moiety is made from D-glucose via a dTDP-glucose pathway. The exact biosynthetic route for the N-methyl-L-glucosamine moiety is unknown, though the biosynthetic gene cluster have been proposed.

## dTDP-L-Rha biosynthesis, Glc-1P => dTDP-L-Rha (module M00793, complete in this genome)
1) D-Glucose 1-phosphate => dTDP-glucose. dTTP + D-Glucose 1-phosphate <=> Diphosphate + dTDP-glucose (R02328, EC 2.7.7.24). Catalysed by glucose-1-phosphate thymidylyltransferase: rfbA (FPZ52_10870).
2) dTDP-glucose => dTDP-4-oxo-6-deoxy-D-glucose. dTDP-glucose <=> dTDP-4-oxo-6-deoxy-D-glucose + H2O (R06513, EC 4.2.1.46). Catalysed by dTDP-glucose 4,6-dehydratase: rfbB (FPZ52_10880).
3) dTDP-4-oxo-6-deoxy-D-glucose <=> dTDP-4-dehydro-beta-L-rhamnose (R06514, EC 5.1.3.13). Catalysed by dTDP-4-dehydrorhamnose 3,5-epimerase: rfbC (FPZ52_10885), rfbC (FPZ52_12235).
4) dTDP-4-dehydro-beta-L-rhamnose => dTDP-L-rhamnose. dTDP-L-rhamnose + NADP+ <=> dTDP-4-dehydro-beta-L-rhamnose + NADPH + H+ (R02777, EC 1.1.1.133). Catalysed by dTDP-4-dehydrorhamnose reductase: rfbD (FPZ52_10875).

## Further reactions
* D-Glucose 1-phosphate <=> D-Glucose 6-phosphate (R08639, EC 5.4.2.2). Catalysed by phosphoglucomutase: FPZ52_01965.
* 1D-myo-Inositol 3-phosphate => myo-Inositol. 1D-myo-Inositol 3-phosphate + H2O <=> myo-Inositol + Orthophosphate (R01187, EC 3.1.3.25). Catalysed by myo-inositol-1(or 4)-monophosphatase: FPZ52_01240, FPZ52_02935.
* myo-Inositol => 2,4,6/3,5-Pentahydroxycyclohexanone. myo-Inositol + NAD+ <=> 2,4,6/3,5-Pentahydroxycyclohexanone + NADH + H+ (R01183, EC 1.1.1.18). Catalysed by myo-inositol 2-dehydrogenase / D-chiro-inositol 1-dehydrogenase: FPZ52_13090, iolG (FPZ52_13115), FPZ52_00335.
* D-Glucose => D-Glucose 6-phosphate. ATP + D-Glucose <=> ADP + D-Glucose 6-phosphate (R00299, EC 2.7.1.2). Catalysed by glucokinase: FPZ52_03235.

## Compounds on the reference map, across all species
D-Glucose; D-Glucose 6-phosphate; D-Glucose 1-phosphate; myo-Inositol; Streptomycin; dTDP-4-dehydro-beta-L-rhamnose; 2,4,6/3,5-Pentahydroxycyclohexanone; dTDP-glucose; Streptidine 6-phosphate; Streptomycin 6-phosphate; 1-Amino-1-deoxy-scyllo-inositol; Dihydrostreptomycin 6-phosphate; 1-Amino-1-deoxy-scyllo-inositol 4-phosphate; 1-Guanidino-1-deoxy-scyllo-inositol 4-phosphate; 1D-1-Guanidino-3-amino-1,3-dideoxy-scyllo-inositol; dTDP-L-rhamnose; dTDP-L-dihydrostreptose; 1D-myo-Inositol 3-phosphate; 1-Guanidino-1-deoxy-scyllo-inositol; 1D-1-Guanidino-1-deoxy-3-dehydro-scyllo-inositol; O-(1->4)-alpha-L-Dihydrostreptosyl-streptidine 6-phosphate; NDP-N-methyl-L-glucosamine; N1-Amidinostreptamine 6-phosphate; dTDP-4-oxo-6-deoxy-D-glucose

## Modules complete in this genome
* dTDP-L-Rha biosynthesis, Glc-1P => dTDP-L-Rha (M00793)

## Related pathways
* Polyketide sugar unit biosynthesis
